Arginine and proline metabolism in Mycobacterium aromaticivorans JS19b1 JCM 16368
Subsystem of EMBL GEMs Mycobacterium aromaticivorans JS19b1 JCM 16368, a genome-scale metabolic model of Mycobacterium aromaticivorans JS19b1 JCM 16368. It holds 27 reactions and 33 genes.
The model file names no subsystems; reactions are grouped by the subsystem or pathway that their identifiers have in BiGG, VMH, KEGG or MetaCyc, so a group may be only a fragment of its pathway.

1. Acetylornithine deacetylase, EC 3.5.1.16
   N2-Acetyl-L-ornithine + H2O -> Acetate + Ornithine  (cytosol)
   Genes: WP_036344699.1

2. Ornithine carbamoyltransferase, EC 2.1.3.3
   Carbamoyl phosphate + Ornithine <-> L-Citrulline + H+ + Phosphate  (cytosol)
   Genes: WP_036344794.1

3. Argininosuccinate synthase, EC 6.3.4.5
   L-Aspartate + ATP + L-Citrulline -> AMP + N(omega)-(L-Arginino)succinate + H+ + Diphosphate  (cytosol)
   Genes: WP_036344796.1

4. Argininosuccinate lyase, EC 4.3.2.1
   N(omega)-(L-Arginino)succinate <-> L-Arginine + Fumarate  (cytosol)
   Genes: WP_036344797.1

5. Arginine decarboxylase, EC 4.1.1.19
   L-Arginine + H+ -> Agmatine + CO2  (cytosol)
   Genes: WP_051660183.1

6. Agmatinase, EC 3.5.3.11
   Agmatine + H2O -> Putrescine + Urea  (cytosol)
   Genes: WP_036341246.1 or WP_036341248.1 or WP_036347772.1

7. Putrescine Transaminase, EC 2.6.1.82
   2-Oxoglutarate + Putrescine -> 4-Aminobutanal + L-Glutamate  (cytosol)

8. Aminobutyraldehyde dehydrogenase, EC 1.2.1.3
   4-Aminobutanal + H2O + NAD+ -> 4-Aminobutanoate + 2 H+ + NADH  (cytosol)
   Genes: WP_036338295.1 or WP_036346776.1

9. 4-aminobutyrate transaminase, EC 2.6.1.19
   4-Aminobutanoate + 2-Oxoglutarate -> L-Glutamate + Succinic semialdehyde  (cytosol)
   Genes: WP_036338292.1 or WP_036340391.1 or WP_036345190.1 or WP_051659811.1

10. N-acetylglutamate synthase, EC 2.3.1.1
   Acetyl-CoA + L-Glutamate -> N-Acetyl-L-glutamate + CoA + H+  (cytosol)
   Genes: WP_036338694.1 or WP_051660224.1

11. Acetylglutamate kinase, EC 2.7.2.8
   N-Acetyl-L-glutamate + ATP -> N-Acetyl-L-glutamyl 5-phosphate + ADP  (cytosol)
   Genes: WP_036344792.1

12. N-acetyl-g-glutamyl-phosphate reductase, EC 1.2.1.38
   N-Acetyl-L-glutamate 5-semialdehyde + NADP+ + Phosphate <-> N-Acetyl-L-glutamyl 5-phosphate + H+ + NADPH  (cytosol)
   Genes: WP_036344791.1

13. Acetylornithine transaminase, EC 2.6.1.11
   N2-Acetyl-L-ornithine + 2-Oxoglutarate <-> N-Acetyl-L-glutamate 5-semialdehyde + L-Glutamate  (cytosol)
   Genes: WP_036344793.1 or WP_036345190.1

14. N-acetylornithine deacetylase
   N-Acetyl-L-glutamate 5-semialdehyde + H2O -> Acetate + L-Glutamate 5-semialdehyde  (cytosol)
   Genes: WP_036344699.1

15. L-glutamate 5-semialdehyde dehydratase (spontaneous)
   L-Glutamate 5-semialdehyde -> 1-Pyrroline-5-carboxylate + H+ + H2O  (cytosol)
   Genes: none (spontaneous)

16. 1-pyrroline-5-carboxylate dehydrogenase, EC 1.5.1.12
   1-Pyrroline-5-carboxylate + 2 H2O + NAD+ -> L-Glutamate + H+ + NADH  (cytosol)
   Genes: WP_036343796.1

17. Glutamate 5-kinase, EC 2.7.2.11
   ATP + L-Glutamate -> ADP + L-Glutamate 5-phosphate  (cytosol)
   Genes: WP_036344400.1

18. Glutamate-5-semialdehyde dehydrogenase, EC 1.2.1.41
   L-Glutamate 5-phosphate + H+ + NADPH -> L-Glutamate 5-semialdehyde + NADP+ + Phosphate  (cytosol)
   Genes: WP_036344407.1

19. Glutamate 5 semialdehyde dehydrogenase, EC 1.2.1.41
   L-Glutamate 5-phosphate + H+ + NADH -> L-Glutamate 5-semialdehyde + NAD+ + Phosphate  (cytosol)
   Genes: WP_036344407.1

20. Pyrroline-5-carboxylate reductase, EC 1.5.1.2
   1-Pyrroline-5-carboxylate + 2 H+ + NADPH -> NADP+ + L-Proline  (cytosol)
   Genes: WP_036343203.1

21. Proline dehydrogenase, EC 1.5.99.8
   FAD + L-Proline -> 1-Pyrroline-5-carboxylate + FADH2 + H+  (cytosol)
   Genes: WP_036343798.1

22. Pyrroline-5-carboxylate reductase(nadh), EC 1.5.99.8
   1-Pyrroline-5-carboxylate + 2 H+ + NADH -> NAD+ + L-Proline  (cytosol)
   Genes: WP_036343203.1

23. Succinate-semialdehyde dehydrogenase (NAD), EC 1.2.1.24
   H2O + NAD+ + Succinic semialdehyde -> 2 H+ + NADH + Succinate  (cytosol)
   Genes: WP_036338318.1 or WP_036341080.1 or WP_036342812.1 or WP_036348722.1 or (WP_036340175.1 and WP_036342812.1)

24. Succinate-semialdehyde dehydrogenase (NADP), EC 1.2.1.79
   H2O + NADP+ + Succinic semialdehyde -> 2 H+ + NADPH + Succinate  (cytosol)
   Genes: WP_036340175.1 or WP_036341080.1 or WP_036342812.1 or WP_036347677.1 or WP_036348722.1 or (WP_036340175.1 and WP_036342812.1)

25. Ornithine transaminase, EC 2.6.1.13
   2-Oxoglutarate + Ornithine -> L-Glutamate + L-Glutamate 5-semialdehyde  (cytosol)
   Genes: WP_036343477.1

26. Aminopeptidase (pro-gly)
   H2O + L-Prolinylglycine -> Glycine + L-Proline  (cytosol)
   Genes: WP_036344638.1

27. Carbamoyl-phosphate synthase (glutamine-hydrolysing), EC 6.3.5.5
   2 ATP + L-Glutamine + H2O + Bicarbonate -> 2 ADP + Carbamoyl phosphate + L-Glutamate + 2 H+ + Phosphate  (cytosol)
   Genes: WP_036338028.1

Genes: WP_036338292.1, WP_036340391.1, WP_036345190.1, WP_051659811.1, WP_036338295.1, WP_036346776.1, WP_036344792.1, WP_036338694.1, WP_051660224.1, WP_036344699.1, WP_036344793.1, WP_036341246.1, WP_036341248.1, WP_036347772.1, WP_036344791.1, WP_036344638.1, WP_051660183.1, WP_036344797.1, WP_036344796.1, WP_036338028.1, WP_036344407.1, WP_036344400.1, WP_036344794.1, WP_036343477.1, WP_036343796.1, WP_036343203.1, WP_036343798.1, WP_036338318.1, WP_036341080.1, WP_036342812.1, WP_036348722.1, WP_036340175.1, WP_036347677.1